Menaquinone biosynthesis in Niabella soli DSM 19437

Genome GCF_000243115.2 (Bacteroidota); 5 of 12 orthologous groups present.

- MenH, 2-succinyl-6-hydroxy-2,4-cyclohexadiene-1-carboxylate synthase (COG0596; EC 4.2.99.20): NIASO_RS00400 (WP_008582286.1, 224 aa), NIASO_RS01920 (WP_008583965.1, 299 aa), NIASO_RS08285 (WP_008584448.1, 306 aa), NIASO_RS09650 (WP_008585380.1, 262 aa), NIASO_RS09705 (WP_008585395.1, 287 aa), NIASO_RS12755 (WP_008586412.1, 260 aa), NIASO_RS15890 (WP_008587528.1, 272 aa), NIASO_RS17920 (WP_008588320.1, 265 aa)
  5-enolpyruvoyl-6-hydroxy-2-succinyl-cyclohex-3-ene-1-carboxylate = (1R,6R)-6-hydroxy-2-succinyl-cyclohexa-2,4-diene-1-carboxylate + pyruvate
- FadM, 1,4-dihydroxy-2-naphthoyl-CoA hydrolase (COG0824; EC 3.1.2.28): NIASO_RS05840 (WP_008585264.1, 145 aa), NIASO_RS06540 (WP_008585029.1, 140 aa), NIASO_RS08730 (WP_008584307.1, 143 aa), NIASO_RS12520 (WP_008586321.1, 141 aa)
  1,4-dihydroxy-2-naphthoyl-CoA + H2O = 1,4-dihydroxy-2-naphthoate + CoA + H(+)
- MqnA, Chorismate dehydratase (COG1427; EC 4.2.1.151): NIASO_RS04830 (WP_008583014.1, 253 aa)
  chorismate = 3-[(1-carboxyvinyl)-oxy]benzoate + H2O
- MtnN, Futalosine hydrolase (COG0775; EC 3.2.2.26): NIASO_RS11090 (WP_008585827.1, 256 aa), NIASO_RS17855 (WP_008588291.1, 217 aa)
  futalosine + H2O = dehypoxanthine futalosine + hypoxanthine
- MqnD, 1,4-dihydroxy-6-naphtoate synthase (COG2107; EC 4.1.-.-): NIASO_RS17860 (WP_008588294.1, 271 aa)
Not found in this genome: MenF (COG1169), MenD (COG1165), MenC (COG1441), MenE/FadK (COG0318), MenB (COG0447), MenA (COG1575), Add (COG1816)
